Cofactor and Prosthetic Group Biosynthesis in Desulfurella amilsii TR1
Subsystem of EMBL GEMs Desulfurella amilsii TR1, a genome-scale metabolic model of Desulfurella amilsii TR1. It holds 110 reactions and 84 genes.
The model file names no subsystems; reactions are grouped by the subsystem or pathway that their identifiers have in BiGG, VMH, KEGG or MetaCyc, so a group may be only a fragment of its pathway.

1. 4-aminobenzoate synthase (ADCL), EC 4.1.3.38
   4-amino-4-deoxychorismate → 4-Aminobenzoate + H+ + Pyruvate  (cytosol)
   Genes: WP_086033047.1

2. Dihydropteroate synthase (DHPS2), EC 2.5.1.15
   4-Aminobenzoate + 6-hydroxymethyl-dihydropterin pyrophosphate → Dihydropteroate + Diphosphate  (cytosol)
   Genes: WP_086033803.1

3. Dihydrofolate synthase (DHFS), EC 6.3.2.17
   ATP + Dihydropteroate + L-Glutamate → ADP + 7,8-Dihydrofolate + H+ + Phosphate  (cytosol)
   Genes: WP_086033544.1

4. Dihydrofolate reductase (DHFR), EC 1.5.1.3
   7,8-Dihydrofolate + H+ + NADPH ⇌ NADP+ + 5,6,7,8-Tetrahydrofolate  (cytosol)

5. 1-deoxy-D-xylulose 5-phosphate synthase (DXPS), EC 2.2.1.7
   Glyceraldehyde 3-phosphate + H+ + Pyruvate → CO2 + 1-deoxy-D-xylulose 5-phosphate  (cytosol)
   Genes: WP_086033698.1

6. 1-deoxy-D-xylulose reductoisomerase (DXPRIi), EC 1.1.1.267
   1-deoxy-D-xylulose 5-phosphate + H+ + NADPH → 2-C-methyl-D-erythritol 4-phosphate + NADP+  (cytosol)
   Genes: WP_086032979.1

7. 2-C-methyl-D-erythritol 4-phosphate cytidylyltransferase (MEPCT), EC 2.7.7.60
   2-C-methyl-D-erythritol 4-phosphate + CTP + H+ → 4-(cytidine 5'-diphospho)-2-C-methyl-D-erythritol + Diphosphate  (cytosol)
   Genes: WP_086033924.1

8. 4-(cytidine 5'-diphospho)-2-C-methyl-D-erythritol kinase (CDPMEK), EC 2.7.1.148
   4-(cytidine 5'-diphospho)-2-C-methyl-D-erythritol + ATP → 2-phospho-4-(cytidine 5'-diphospho)-2-C-methyl-D-erythritol + ADP + H+  (cytosol)
   Genes: WP_086034639.1

9. 2-C-methyl-D-erythritol 2,4-cyclodiphosphate synthase (MECDPS), EC 4.6.1.12
   2-phospho-4-(cytidine 5'-diphospho)-2-C-methyl-D-erythritol → 2-C-methyl-D-erythritol 2,4-cyclodiphosphate + CMP  (cytosol)
   Genes: WP_086034744.1

10. 2C-methyl-D-erythritol 2,4 cyclodiphosphate dehydratase (MECDPDH2)
   2-C-methyl-D-erythritol 2,4-cyclodiphosphate + NADH → 1-hydroxy-2-methyl-2-(E)-butenyl 4-diphosphate + H2O + NAD+  (cytosol)
   Genes: WP_086033096.1

11. 1-hydroxy-2-methyl-2-(E)-butenyl 4-diphosphate reductase (dmpp) (DMPPS), EC 1.17.1.2
   H+ + 1-hydroxy-2-methyl-2-(E)-butenyl 4-diphosphate + NADH → Dimethylallyl diphosphate + H2O + NAD+  (cytosol)
   Genes: WP_086033098.1 or WP_086034038.1

12. Dimethylallyltranstransferase (DMATT), EC 2.5.1.1
   Dimethylallyl diphosphate + Isopentenyl diphosphate → Geranyl diphosphate + Diphosphate  (cytosol)
   Genes: WP_086034477.1 or WP_086034613.1

13. Geranyltranstransferase (GRTT), EC 2.5.1.10
   Geranyl diphosphate + Isopentenyl diphosphate → Farnesyl diphosphate + Diphosphate  (cytosol)
   Genes: WP_086034477.1 or WP_086034613.1

14. Octaprenyl pyrophosphate synthase (OCTDPS), EC 2.5.1.90
   Farnesyl diphosphate + 5 Isopentenyl diphosphate → All-trans-Octaprenyl diphosphate + 5 Diphosphate  (cytosol)
   Genes: WP_086034613.1

15. 1,4-dihydroxy-2-naphthoate octaprenyltransferase (DHNAOT)
   1,4-Dihydroxy-2-naphthoate + All-trans-Octaprenyl diphosphate → 2-Demethylmenaquinone 8 + CO2 + H+ + Diphosphate  (cytosol)

16. S-adenosylmethione:2-demethylmenaquinone methyltransferase (AMMQT8_2)
   2-Demethylmenaquinone 8 + S-Adenosyl-L-methionine → S-Adenosyl-L-homocysteine + H+ + Menaquinone 8  (cytosol)
   Genes: WP_086033659.1

17. L-aspartate oxidase (ASPO4)
   L-Aspartate + Menaquinone 8 → H+ + Iminoaspartate + Menaquinol 8  (cytosol)
   Genes: WP_086033917.1

18. Quinolinate synthase (QULNS), EC 2.5.1.72
   Dihydroxyacetone phosphate + Iminoaspartate → 2 H2O + Phosphate + Quinolinate  (cytosol)
   Genes: WP_086033831.1

19. Nicotinate-nucleotide diphosphorylase (carboxylating) (NNDPR), EC 2.4.2.19
   2 H+ + 5-Phospho-alpha-D-ribose 1-diphosphate + Quinolinate → CO2 + Nicotinate D-ribonucleotide + Diphosphate  (cytosol)
   Genes: WP_086033830.1 or WP_086034428.1

20. Hydroxybenzoate octaprenyltransferase (HBZOPT), EC 2.5.1.39
   4-Hydroxybenzoate + All-trans-Octaprenyl diphosphate → 3-Octaprenyl-4-hydroxybenzoate + Diphosphate  (cytosol)

21. Octaprenyl-hydroxybenzoate decarboxylase (OPHBDC), EC 4.1.1.98
   3-Octaprenyl-4-hydroxybenzoate + H+ → 2-Octaprenylphenol + CO2  (cytosol)
   Genes: WP_086033000.1

22. 2-Octaprenylphenol hydroxylase (OPHHX)
   2-Octaprenylphenol + 0.5 O2 → 2-Octaprenyl-6-hydroxyphenol  (cytosol)
   Genes: WP_086033171.1

23. Undecaprenyl diphosphate synthase (UDCPDPS), EC 2.5.1, 2.5.1.31, 2.5.1.
   Farnesyl diphosphate + 8 Isopentenyl diphosphate → 8 Diphosphate + Undecaprenyl diphosphate  (cytosol)
   Genes: WP_086032977.1

24. 1-hydroxy-2-methyl-2-(E)-butenyl 4-diphosphate reductase (ipdp) (IPDPS), EC 1.17.1.2
   H+ + 1-hydroxy-2-methyl-2-(E)-butenyl 4-diphosphate + NADH → H2O + Isopentenyl diphosphate + NAD+  (cytosol)
   Genes: WP_086033098.1 or WP_086034038.1

25. Pyridoxine 5'-phosphate synthase (PDX5PS)
   1-deoxy-D-xylulose 5-phosphate + NAD+ + O-Phospho-4-hydroxy-L-threonine → CO2 + H+ + 2 H2O + NADH + Pyridoxine 5'-phosphate + Phosphate  (cytosol)
   Genes: WP_086032888.1 and WP_086033542.1

26. Pyridoxine 5'-phosphate oxidase (anaerboic (PDX5PO2)
   NAD+ + Pyridoxine 5'-phosphate → H+ + NADH + Pyridoxal 5'-phosphate  (cytosol)

27. D-alanine transaminase (ALATA_D2)
   D-Alanine + Pyridoxal 5'-phosphate → Pyridoxamine 5'-phosphate + Pyruvate  (cytosol)
   Genes: WP_086033349.1

28. Pyridoxamine 5'-phosphate oxidase (PYAM5PO), EC 1.4.3.5
   H2O + O2 + Pyridoxamine 5'-phosphate → Hydrogen peroxide + Ammonium + Pyridoxal 5'-phosphate  (cytosol)

29. Alanine transaminase (ALATA_L2)
   L-Alanine + Pyridoxal 5'-phosphate → Pyridoxamine 5'-phosphate + Pyruvate  (cytosol)
   Genes: WP_086033349.1

30. Thiazole phosphate synthesis (THZPSN)
   ATP + L-Cysteine + 1-deoxy-D-xylulose 5-phosphate + L-Tyrosine → 4-Methyl-5-(2-phosphoethyl)-thiazole + L-Alanine + AMP + CO2 + H+ + H2O + Diphosphate + 4-Hydroxy-benzyl alcohol  (cytosol)
   Genes: WP_086033611.1

31. Thiamine-phosphate diphosphorylase (TMPPP), EC 2.5.1.3
   2-Methyl-4-amino-5-hydroxymethylpyrimidine diphosphate + 4-Methyl-5-(2-phosphoethyl)-thiazole + H+ → Diphosphate + Thiamin monophosphate  (cytosol)
   Genes: WP_086034434.1

32. Thiamine-phosphate kinase (TMPK), EC 2.7.4.16
   ATP + Thiamin monophosphate → ADP + Thiamine diphosphate  (cytosol)
   Genes: WP_086033611.1

33. Acidphosphatase (THMDP), EC 3.1.3.2
   2 H2O + Thiamine diphosphate → H+ + 2 Phosphate + Thiamin  (cytosol)

34. 4-amino-2-methyl-5-phosphomethylpyrimidine synthetase (AMPMS2)
   5-amino-1-(5-phospho-D-ribosyl)imidazole + H2O + NAD+ → 4-Amino-2-methyl-5-phosphomethylpyrimidine + 2 Formate + 3 H+ + NADH  (cytosol)
   Genes: WP_086034061.1

35. Phosphomethylpyrimidine kinase (PMPK), EC 2.7.4.7
   4-Amino-2-methyl-5-phosphomethylpyrimidine + ATP → 2-Methyl-4-amino-5-hydroxymethylpyrimidine diphosphate + ADP  (cytosol)
   Genes: WP_086034434.1

36. Aspartate 1-decarboxylase (ASP1DC), EC 4.1.1.15
   L-Aspartate + H+ → Beta-Alanine + CO2  (cytosol)
   Genes: WP_086032849.1

37. Pantothenate synthase (PANTS), EC 6.3.2.1
   Beta-Alanine + ATP + (R)-Pantoate → AMP + H+ + (R)-Pantothenate + Diphosphate  (cytosol)
   Genes: WP_086032848.1

38. Pantothenate kinase (PNTK), EC 2.7.1.33
   ATP + (R)-Pantothenate → D-4'-Phosphopantothenate + ADP + H+  (cytosol)
   Genes: WP_086034668.1

39. Phosphopantothenate-cysteine ligase (PPNCL2), EC 6.3.2.5
   D-4'-Phosphopantothenate + CTP + L-Cysteine → N-((R)-4-Phosphopantothenoyl)-L-cysteine + CMP + H+ + Diphosphate  (cytosol)
   Genes: WP_086033634.1

40. Phosphopantothenoylcysteine decarboxylase (PPCDC), EC 4.1.1.36
   N-((R)-4-Phosphopantothenoyl)-L-cysteine + H+ → CO2 + Pantetheine 4'-phosphate  (cytosol)
   Genes: WP_086033634.1

41. Pantetheine-phosphate adenylyltransferase (PTPATi), EC 2.7.7.3
   ATP + H+ + Pantetheine 4'-phosphate → Dephospho-CoA + Diphosphate  (cytosol)
   Genes: WP_086033226.1

42. Dephospho-CoA kinase (DPCOAK), EC 2.7.1.24
   ATP + Dephospho-CoA → ADP + CoA + H+  (cytosol)
   Genes: WP_086033825.1

43. L-aspartate oxidase (ASPO3)
   L-Aspartate + Ubiquinone-8 → H+ + Iminoaspartate + Ubiquinol-8  (cytosol)
   Genes: WP_086033917.1

44. L-aspartate oxidase (ASPO5), EC 1.5.99
   L-Aspartate + Fumarate → H+ + Iminoaspartate + Succinate  (cytosol)
   Genes: WP_086033917.1

45. L-aspartate oxidase (ASPO6), EC 1.4.3.16
   L-Aspartate + O2 → H+ + Hydrogen peroxide + Iminoaspartate  (cytosol)
   Genes: WP_086033917.1

46. Biotin synthase (BTS3r), EC 2.8.1.6
   Dethiobiotin + 2 Sulfur ⇌ Biotin + Hydrogen sulfide  (cytosol)

47. Cyclic pyranopterin monophosphate synthase (CPMPS), EC 4.1.99.18
   GTP + H2O → Cyclic pyranopterin monophosphate + Diphosphate  (cytosol)
   Genes: (WP_086033286.1 and WP_086034432.1) or (WP_086034432.1 and WP_086034433.1)

48. Molybdopterin synthase (MPTS)
   Cyclic pyranopterin monophosphate + Cu2+ + 2 MoaD Protein with thiocarboxylate → 5 H+ + 2 MoaD Protein with carboxylate + Molybdopterin  (cytosol)

49. Molybdopterin synthase sulfurylase (MPTSS)
   ATP + H+ + MoaD Protein with carboxylate → MoaD Protein with bound AMP + Diphosphate  (cytosol)

50. MoaD sulfuration (nadh, assumed) (MOADSUx)
   IscS with bound sulfur + MoaD Protein with bound AMP + NADH → AMP + IscS sulfur acceptor protein + MoaD Protein with thiocarboxylate + NAD+  (cytosol)

51. ISC Cysteine desulfuration (ICYSDS)
   L-Cysteine + IscS sulfur acceptor protein → L-Alanine + IscS with bound sulfur  (cytosol)
   Genes: WP_086033295.1

52. ISC [2Fe-2S] regeneration (I2FE2SR)
   [2Fe-1S] desulfurated iron-sulfur cluster + IscS with bound sulfur + IscU scaffold protein → 4 H+ + IscS sulfur acceptor protein + IscU with bound [2Fe-2S] cluster  (cytosol)
   Genes: WP_086033294.1 and WP_086033295.1

53. ISC [2Fe-2S] Synthesis II (I2FE2SS2)
   FADH2 + 2 Fe2+ + 2 IscS with bound sulfur + IscU with bound [2Fe-2S] cluster → FAD + 6 H+ + 2 IscS sulfur acceptor protein + IscU with two bound [2Fe-2S] clusters  (cytosol)

54. ISC [4Fe-4S] Reduction (I4FE4SR)
   FADH2 + 2 H+ + IscU with two bound [2Fe-2S] clusters → FAD + IscU with bound [4Fe-4S] cluster  (cytosol)
   Genes: WP_086033294.1

55. ISC [4Fe-4S] Transfer (I4FE4ST)
   4 H+ + IscU with bound [4Fe-4S] cluster → [4Fe-4S] iron-sulfur cluster + IscU scaffold protein  (cytosol)

56. Lipoate synthase (LIPOS)
   [4Fe-4S] iron-sulfur cluster + 2 S-Adenosyl-L-methionine + H+ + NAD+ + Octanoate (protein bound) → [2Fe-2S] iron-sulfur cluster + 2 5'-Deoxyadenosine + 2 Fe2+ + Lipoate (protein bound) + 2 L-Methionine + NADH  (cytosol)
   Genes: WP_086033366.1

57. Biotin synthase (BTS5)
   [2Fe-2S] iron-sulfur cluster + S-Adenosyl-L-methionine + Dethiobiotin → [2Fe-1S] desulfurated iron-sulfur cluster + Biotin + 5'-Deoxyadenosine + H+ + L-Methionine  (cytosol)
   Genes: WP_086032926.1

58. 5'-deoxyadenosine nuclosidase (5DOAN)
   5'-Deoxyadenosine + H2O → 5'-deoxyribose + Adenine  (cytosol)

59. Ferrochelatase (FCLT), EC 4.99.1.1
   Fe2+ + Protoporphyrin → 2 H+ + Protoheme  (cytosol)
   Genes: WP_086034094.1

60. Sirohydrochlorin ferrochelatase (SHCHF), EC 4.99.1.4
   Fe2+ + Sirohydrochlorin → 3 H+ + Siroheme  (cytosol)
   Genes: WP_086034107.1 or WP_086034123.1

61. Molybdopterin adenylyltransferase (MPTAT), EC 2.7.7.75
   ATP + H+ + Molybdopterin → Adenylated molybdopterin + Diphosphate  (cytosol)
   Genes: WP_086034533.1

62. Bis-molybdenum cofactor synthase (BMOCOS)
   Molybdenum cofactor + Adenylated molybdopterin → AMP + Bis-molybdenum cofactor + Cu2+  (cytosol)
   Genes: WP_086033179.1 or WP_086033259.1

63. Bis-molybdopterin guanine dinucleotide synthase (single GDP) (BMOGDS1)
   Bis-molybdenum cofactor + GTP + H+ → Bis-molybdopterin mono-guanine dinucleotide + Diphosphate  (cytosol)
   Genes: WP_086034438.1 or WP_086034799.1

64. Bis-molybdopterin guanine dinucleotide synthase (BMOGDS2)
   Bis-molybdopterin mono-guanine dinucleotide + GTP + H+ → Bis-molybdopterin guanine dinucleotide + Diphosphate  (cytosol)
   Genes: WP_086034438.1 or WP_086034799.1

65. Molybdenum cofactor synthase (MOCOS)
   2 H+ + Molybdate + Adenylated molybdopterin → AMP + Cu2+ + H2O + Molybdenum cofactor  (cytosol)
   Genes: WP_086033179.1 or WP_086033259.1

66. 3,4-Dihydroxy-2-butanone-4-phosphate synthase (DB4PS), EC 4.1.99.12
   D-Ribulose 5-phosphate → 3,4-dihydroxy-2-butanone 4-phosphate + Formate + H+  (cytosol)
   Genes: WP_086034748.1

67. Riboflavin synthase (RBFSa), EC 2.5.1.78
   4-(1-D-Ribitylamino)-5-aminouracil + 3,4-dihydroxy-2-butanone 4-phosphate → 6,7-Dimethyl-8-(1-D-ribityl)lumazine + 2 H2O + Phosphate  (cytosol)
   Genes: WP_086034525.1 or WP_086034526.1 or (WP_086034525.1 and WP_086034526.1)

68. Riboflavin synthase (RBFSb), EC 2.5.1.9
   2 6,7-Dimethyl-8-(1-D-ribityl)lumazine → 4-(1-D-Ribitylamino)-5-aminouracil + Riboflavin  (cytosol)
   Genes: WP_086034526.1 or (WP_086034525.1 and WP_086034526.1)

69. Riboflavin kinase (RBFK), EC 2.7.1.26
   ATP + Riboflavin → ADP + FMN + H+  (cytosol)
   Genes: WP_086033001.1

70. FMN adenylyltransferase (FMNAT), EC 2.7.7.2
   ATP + FMN + H+ → FAD + Diphosphate  (cytosol)
   Genes: WP_086033001.1

71. FMN reductase (FMNRx), EC 1.5.1.42
   FMN + H+ + NADH → Reduced FMN + NAD+  (cytosol)
   Genes: WP_086034340.1

72. Erythrose 4-phosphate dehydrogenase (E4PD), EC 1.2.1.72
   D-Erythrose 4-phosphate + H2O + NAD+ ⇌ 4-Phospho-D-erythronate + 2 H+ + NADH  (cytosol)
   Genes: WP_086033298.1

73. Erythronate 4-phosphate (4per) dehydrogenase (PERD), EC 1.1.1.290
   4-Phospho-D-erythronate + NAD+ ⇌ H+ + NADH + 2-Oxo-3-hydroxy-4-phosphobutanoate  (cytosol)
   Genes: WP_086034692.1

74. O-Phospho-4-hydroxy-L-threonine:2-oxoglutarate aminotransferase (OHPBAT), EC 2.6.1.52
   L-Glutamate + 2-Oxo-3-hydroxy-4-phosphobutanoate ⇌ 2-Oxoglutarate + O-Phospho-4-hydroxy-L-threonine  (cytosol)

75. GDP diphosphokinase (GDPDPK), EC 2.7.6.5
   ATP + GDP → AMP + H+ + Guanosine 3',5'-bis(diphosphate)  (cytosol)
   Genes: WP_086033328.1

76. Guanosine-3',5'-bis(diphosphate) 3'-diphosphatase (PPGPPDP), EC 3.1.7.2
   H2O + Guanosine 3',5'-bis(diphosphate) → GDP + Diphosphate  (cytosol)
   Genes: WP_086033790.1

77. Glutathione oxidoreductase (GTHOr), EC 1.8.1.7
   Oxidized glutathione + H+ + NADPH ⇌ 2 Reduced glutathione + NADP+  (cytosol)

78. GTP cyclohydrolase I (GTPCI), EC 3.5.4.16
   GTP + H2O → 2-Amino-4-hydroxy-6-(erythro-1,2,3-trihydroxypropyl)dihydropteridine triphosphate + Formate + H+  (cytosol)
   Genes: WP_086033551.1 or WP_086034811.1

79. Dihydroneopterin triphosphate pyrophosphatase (DNTPPA), EC 3.6.1.67
   2-Amino-4-hydroxy-6-(erythro-1,2,3-trihydroxypropyl)dihydropteridine triphosphate + H2O → Dihydroneopterin monophosphate + H+ + Diphosphate  (cytosol)
   Genes: WP_086033754.1 or WP_086033972.1

80. Dihydroneopterin monophosphate dephosphorylase (DNMPPA), EC 3.6.1.-
   Dihydroneopterin monophosphate + H2O → Dihydroneopterin + Phosphate  (cytosol)
   Genes: WP_086033754.1 or WP_086033972.1

81. Dihydroneopterin aldolase reversible (DHNPA2r), EC 4.1.2.25
   Dihydroneopterin ⇌ 6-hydroxymethyl dihydropterin + Glycolaldehyde  (cytosol)
   Genes: WP_086033477.1

82. 6-hydroxymethyl-dihydropterin pyrophosphokinase (HPPK2), EC 2.7.6.3
   6-hydroxymethyl dihydropterin + ATP → 6-hydroxymethyl-dihydropterin pyrophosphate + AMP + H+  (cytosol)

83. GTP cyclohydrolase II (25drapp) (GTPCII2), EC 3.5.4.25
   GTP + 3 H2O → 2,5-Diamino-6-(ribosylamino)-4-(3H)-pyrimidinone 5'-phosphate + Formate + 2 H+ + Diphosphate  (cytosol)
   Genes: WP_086034748.1

84. Diaminohydroxyphosphoribosylaminopryrimidine deaminase (25drapp) (DHPPDA2), EC 3.5.4.26
   2,5-Diamino-6-(ribosylamino)-4-(3H)-pyrimidinone 5'-phosphate + H+ + H2O → 5-Amino-6-(5'-phosphoribosylamino)uracil + Ammonium  (cytosol)
   Genes: WP_086034527.1

85. 5-amino-6-(5-phosphoribosylamino)uracil reductase (APRAUR), EC 1.1.1.193
   5-Amino-6-(5'-phosphoribosylamino)uracil + H+ + NADPH → 5-Amino-6-(5'-phosphoribitylamino)uracil + NADP+  (cytosol)
   Genes: WP_086034527.1

86. Pyrimidine phosphatase (PMDPHT), EC 3.1.3.-
   5-Amino-6-(5'-phosphoribitylamino)uracil + H2O → 4-(1-D-Ribitylamino)-5-aminouracil + Phosphate  (cytosol)

87. GTP diphosphokinase (GTPDPK), EC 2.7.6.5
   ATP + GTP → AMP + Guanosine 3'-diphosphate 5'-triphosphate + H+  (cytosol)
   Genes: WP_086033328.1

88. Guanosine 3'-diphosphate 5'-triphosphate 3'-diphosphatase (GDPTPDP), EC 3.1.7.2
   Guanosine 3'-diphosphate 5'-triphosphate + H2O → GTP + Diphosphate  (cytosol)
   Genes: WP_086033790.1

89. Guanosine-5'-triphosphate,3'-diphosphate diphosphatase (GTPDPDP), EC 3.6.1.40
   Guanosine 3'-diphosphate 5'-triphosphate + H2O → H+ + Phosphate + Guanosine 3',5'-bis(diphosphate)  (cytosol)
   Genes: WP_086034573.1

90. Hydroxyethylthiazole kinase (HETZK), EC 2.7.1.50
   4-Methyl-5-(2-hydroxyethyl)-thiazole + ATP → 4-Methyl-5-(2-phosphoethyl)-thiazole + ADP + H+  (cytosol)
   Genes: WP_086033604.1

91. Hydroxymethylpyrimidine kinase (ATP) (HMPK1), EC 2.7.1.49
   4-Amino-5-hydroxymethyl-2-methylpyrimidine + ATP → 4-Amino-2-methyl-5-phosphomethylpyrimidine + ADP + H+  (cytosol)
   Genes: WP_086034434.1

92. Lipoyl(octanoyl) transferase (LIPOCT)
   H+ + Octanoyl-ACP (n-C8:0ACP) → Acyl carrier protein + Octanoate (protein bound)  (cytosol)
   Genes: WP_086033365.1

93. 3-methyl-2-oxobutanoate hydroxymethyltransferase (MOHMT), EC 2.1.2.11
   3-Methyl-2-oxobutanoate + H2O + 5,10-Methylenetetrahydrofolate → 2-Dehydropantoate + 5,6,7,8-Tetrahydrofolate  (cytosol)
   Genes: WP_086032847.1

94. 2-dehydropantoate 2-reductase (DPR), EC 1.1.1.169
   2-Dehydropantoate + H+ + NADPH → NADP+ + (R)-Pantoate  (cytosol)
   Genes: WP_086033801.1 or WP_086034372.1

95. NAD diphosphatase (NADDP), EC 3.6.1.9
   H2O + NAD+ → AMP + 2 H+ + NMN  (cytosol)
   Genes: WP_086033154.1

96. Nicotinamide-nucleotide adenylyltransferase (NMNAT), EC 2.7.7.18
   ATP + H+ + NMN → NAD+ + Diphosphate  (cytosol)
   Genes: WP_086034141.1

97. NAD kinase (NADK), EC 2.7.1.23
   ATP + NAD+ → ADP + H+ + NADP+  (cytosol)
   Genes: WP_086033590.1

98. NAD synthase (nh3) (NADS1), EC 6.3.1.5
   ATP + Deamino-NAD+ + Ammonium → AMP + H+ + NAD+ + Diphosphate  (cytosol)
   Genes: WP_086033828.1 and WP_086033829.1

99. Nicotinamidase (NNAM), EC 3.5.1.19
   H2O + Nicotinamide → Nicotinate + Ammonium  (cytosol)
   Genes: WP_086033468.1 or WP_086033792.1

100. Coproporphyrinogen oxidase (O2 required) (CPPPGO), EC 1.3.3.3
   Coproporphyrinogen III + 2 H+ + O2 → 2 CO2 + 2 H2O + Protoporphyrinogen IX  (cytosol)
   Genes: WP_086033813.1

101. Protoporphyrinogen oxidase (aerobic) (PPPGO), EC 1.3.3.4
   1.5 O2 + Protoporphyrinogen IX → 3 H2O + Protoporphyrin  (cytosol)
   Genes: WP_086033595.1

102. Glutamate-1-semialdehyde aminotransferase (G1SAT), EC 5.4.3.8
   L-Glutamate 1-semialdehyde ⇌ 5-Amino-4-oxopentanoate  (cytosol)
   Genes: WP_086032878.1

103. Porphobilinogen synthase (PPBNGS), EC 4.2.1.24
   2 5-Amino-4-oxopentanoate → H+ + 2 H2O + Porphobilinogen  (cytosol)
   Genes: WP_086033638.1

104. Hydroxymethylbilane synthase (HMBS), EC 4.3.1.8
   H2O + 4 Porphobilinogen → Hydroxymethylbilane + 4 Ammonium  (cytosol)
   Genes: WP_086034615.1

105. Uroporphyrinogen-III synthase (UPP3S), EC 4.2.1.75
   Hydroxymethylbilane → H2O + Uroporphyrinogen III  (cytosol)
   Genes: WP_086034123.1

106. Uroporphyrinogen methyltransferase (UPP3MT), EC 2.1.1.107
   2 S-Adenosyl-L-methionine + Uroporphyrinogen III → 2 S-Adenosyl-L-homocysteine + Dihydrosirohydrochlorin + H+  (cytosol)
   Genes: WP_086034107.1 or WP_086034123.1

107. Sirohydrochlorin dehydrogenase (NAD) (SHCHD2), EC 1.3.1.76
   Dihydrosirohydrochlorin + NAD+ → H+ + NADH + Sirohydrochlorin  (cytosol)
   Genes: WP_086034107.1 or WP_086034123.1

108. Uroporphyrinogen decarboxylase (uroporphyrinogen III) (UPPDC1), EC 4.1.1.37
   4 H+ + Uroporphyrinogen III → 4 CO2 + Coproporphyrinogen III  (cytosol)
   Genes: WP_086034093.1

109. Glutamyl-tRNA reductase (GLUTRR), EC 1.2.1.70
   L-Glutamyl-tRNA(Glu) + H+ + NADPH → L-Glutamate 1-semialdehyde + NADP+ + TRNA (Glu)  (cytosol)
   Genes: WP_086034614.1

110. Glutamyl-tRNA synthetase (GLUTRS), EC 6.1.1.24
   ATP + L-Glutamate + TRNA (Glu) → AMP + L-Glutamyl-tRNA(Glu) + Diphosphate  (cytosol)
   Genes: WP_086033474.1

Genes: WP_086033047.1, WP_086033349.1, WP_086033659.1, WP_086034061.1, WP_086034527.1, WP_086032849.1, WP_086033917.1, WP_086033179.1, WP_086033259.1, WP_086034438.1, WP_086034799.1, WP_086032926.1, WP_086034639.1, WP_086033286.1, WP_086034432.1, WP_086034433.1, WP_086033813.1, WP_086034748.1, WP_086033544.1, WP_086033477.1, WP_086033803.1, WP_086034477.1, WP_086034613.1, WP_086033098.1, WP_086034038.1, WP_086033754.1, WP_086033972.1, WP_086033825.1, WP_086033801.1, WP_086034372.1, WP_086032979.1, WP_086033698.1, WP_086033298.1, WP_086034094.1, WP_086033001.1, WP_086034340.1, WP_086032878.1, WP_086033328.1, WP_086033790.1, WP_086034614.1, WP_086033474.1, WP_086033551.1, WP_086034811.1, WP_086034573.1, WP_086033604.1, WP_086034615.1, WP_086034434.1, WP_086033294.1, WP_086033295.1, WP_086033365.1, WP_086033366.1, WP_086033096.1, WP_086034744.1, WP_086033924.1, WP_086032847.1, WP_086034533.1, WP_086033154.1, WP_086033590.1, WP_086033828.1, WP_086033829.1, WP_086034141.1, WP_086033468.1, WP_086033792.1, WP_086033830.1, WP_086034428.1, WP_086033000.1, WP_086033171.1, WP_086032848.1, WP_086032888.1, WP_086033542.1, WP_086034692.1, WP_086034668.1, WP_086033638.1, WP_086033634.1, WP_086033595.1, WP_086033226.1, WP_086033831.1, WP_086034525.1, WP_086034526.1, WP_086034107.1, WP_086034123.1, WP_086033611.1, WP_086032977.1, WP_086034093.1